Carbohydrate-active enzymes of one genome, by CAZy family (locus or protein name [GenBank protein]).
Glycoside Hydrolases (GH) in 31 proteins; GlycosylTransferases (GT) in 58 proteins; Polysaccharide Lyases (PL) in 2 proteins; Carbohydrate Esterases (CE) in 2 proteins; Carbohydrate-Binding Modules (CBM) in 12 proteins

GH2
  RCF98_03655 [WML91456.1]
GH3
  RCF98_01175 (NagZ) [WML90977.1]
GH9
  RCF98_17240 [WML90696.1]
GH13
  RCF98_05930 [WML91875.1]
  RCF98_13310 (GlgX) [WML89943.1]
  RCF98_08975 (GlgB) [WML89107.1]
GH18
  RCF98_05720 [WML91835.1]
  RCF98_03275 [WML91381.1]
GH23
  RCF98_11550 [WML89604.1]
  RCF98_03750 [WML91475.1]
  RCF98_15195 [WML90302.1]
  RCF98_06865 [WML92057.1]
  RCF98_10370 [WML89375.1]
GH23+CBM50
  RCF98_09895 [WML89284.1]
  RCF98_04330 [WML91576.1]
GH23+GH23
  RCF98_03585 [WML91442.1]
GH26
  RCF98_13200 [WML89922.1]
  RCF98_07975 [WML92266.1]
GH26+CBM2
  RCF98_06795 [WML92043.1]
GH57
  RCF98_08985 [WML89109.1]
GH77
  RCF98_08980 (MalQ) [WML89108.1]
GH102
  RCF98_06450 [WML91976.1]
GH103
  RCF98_01720 [WML91084.1]
  RCF98_01070 [WML90957.1]
  RCF98_03260 (MltB) (fragment) [WML91378.1]
  RCF98_06145 (MltB) [WML91917.1]
GH123
  RCF98_02715 [WML91276.1]
GH171
  RCF98_06860 [WML92056.1]
GHnc
  RCF98_17495 (MltG) [WML90744.1]
GT1
  RCF98_02305 (fragment) [WML91198.1]
  RCF98_06665 (PssD) (fragment) [WML92018.1]
  RCF98_06660 (PssE) (fragment) [WML92017.1]
  RCF98_02300 (fragment) [WML91197.1]
GT2
  RCF98_12720 [WML89831.1]
  RCF98_11285 [WML89553.1]
  RCF98_02330 [WML91202.1]
  RCF98_11990 [WML89690.1]
  RCF98_15700 [WML90402.1]
  RCF98_12715 [WML89830.1]
  RCF98_11385 (MdoH) [WML89573.1]
  RCF98_06655 [WML92016.1]
  RCF98_07740 [WML92226.1]
  RCF98_11295 [WML89555.1]
  RCF98_12665 [WML89820.1]
  RCF98_05495 [WML91791.1]
  RCF98_09605 [WML89228.1]
  RCF98_12725 [WML89832.1]
  RCF98_06250 [WML91937.1]
  RCF98_03650 [WML91455.1]
  RCF98_12685 [WML89824.1]
  RCF98_05490 [WML91790.1]
  RCF98_11310 [WML89558.1]
  RCF98_02325 [WML92416.1]
GT2+GT2
  RCF98_12680 [WML89823.1]
GT2+GT4
  RCF98_15690 [WML90400.1]
GT4
  RCF98_12700 [WML89827.1]
  RCF98_09110 [WML89133.1]
  RCF98_11290 [WML89554.1]
  RCF98_02720 [WML91277.1]
  RCF98_14950 [WML90256.1]
  RCF98_16395 [WML90536.1]
  RCF98_09100 [WML89131.1]
  RCF98_15045 [WML90273.1]
  RCF98_02695 [WML91272.1]
  RCF98_11315 [WML89559.1]
  RCF98_05760 [WML91843.1]
  RCF98_02705 [WML91274.1]
  RCF98_06675 [WML92020.1]
GT5
  RCF98_08970 (GlgA) [WML89106.1]
GT9
  RCF98_10385 (WaaF) [WML89378.1]
  RCF98_12710 [WML89829.1]
  RCF98_08895 (WaaC) [WML89091.1]
GT19
  RCF98_14070 (LpxB) [WML90088.1]
GT26
  RCF98_05715 [WML91834.1]
GT28
  RCF98_12920 (MurG) [WML89869.1]
GT30
  RCF98_05025 (WaaA) [WML91702.1]
GT35
  RCF98_08965 [WML89105.1]
GT51
  RCF98_03605 [WML91446.1]
  RCF98_04290 (PbpC) (fragment) [WML91568.1]
  RCF98_01790 (MtgA) [WML91098.1]
  RCF98_14435 (PbpC) [WML90158.1]
  RCF98_04795 (MrcB) [WML91659.1]
GT84+GH189+GH94
  RCF98_14100 [WML90094.1]
GT119
  RCF98_12915 (FtsW) [WML89868.1]
  RCF98_06150 (RodA) [WML91918.1]
GT121
  RCF98_02710 [WML91275.1]
PL1
  RCF98_15050 [WML90274.1]
PL14
  RCF98_14610 [WML90189.1]
CE11
  RCF98_12950 (LpxC) [WML89875.1]
CEnc
  RCF98_02200 [WML91177.1]
CBM9
  RCF98_17265 [WML90701.1]
  RCF98_14085 [WML90091.1]
CBM13
  RCF98_10855 [WML89470.1]
CBM50
  RCF98_05225 [WML91739.1]
  RCF98_08130 [WML92297.1]
  RCF98_09050 [WML89121.1]
  RCF98_16280 (LysM) [WML90513.1]
CBM50+CBM50
  RCF98_07225 [WML92126.1]
CBM63
  RCF98_07915 [WML92254.1]

This is Thiothrix lacustris MK1.